A KEGG organism pathway
Organism: Xiphophorus couchianus (Monterrey platyfish) (Eukaryotes > Animals > Fishes > other Teleostei)
Derived from the reference map by orthology, which does not show that the pathway is active here.

Reaction sequence 1:
1) Palmitoyl-CoA => 3-Dehydrosphinganine. Palmitoyl-CoA + L-Serine <=> 3-Dehydrosphinganine + CoA + CO2 (R01281, EC 2.3.1.50). Catalysed by serine palmitoyltransferase: 114134193, sptlc3 (114138380), sptlc1 (114149715), sptlc2b (114158654).
2) 3-Dehydrosphinganine => Sphinganine. Sphinganine + NADP+ <=> 3-Dehydrosphinganine + NADPH + H+ (R02978, EC 1.1.1.102). Catalysed by 3-dehydrosphinganine reductase: kdsr (114146158).
3) Sphinganine => Dihydroceramide. Acyl-CoA + Sphinganine <=> CoA + Dihydroceramide (R06517, EC 2.3.1.291, 2.3.1.297, 2.3.1.298, 2.3.1.299). Catalysed by sphingoid base N-stearoyltransferase: cers1 (114150769); sphingoid base N-palmitoyltransferase: cers5 (114135628), 114143560, cers6 (114148177); very-long-chain ceramide synthase: cers2b (114141874), 114146085, 114151528, cers2a (114155557); very-long-chain ceramide synthase / ultra-long-chain ceramide synthase: cers3a (114143780), cers3b (114160349).
4) Dihydroceramide => N-Acylsphingosine. Dihydroceramide + 2 Ferrocytochrome b5 + Oxygen + 2 H+ <=> N-Acylsphingosine + 2 Ferricytochrome b5 + 2 H2O (R06519, EC 1.14.19.17). Catalysed by sphingolipid 4-desaturase/C4-monooxygenase: degs2 (114134747), degs1 (114137810).
5) N-Acylsphingosine => Sphingosine. N-Acylsphingosine + H2O <=> Fatty acid + Sphingosine (R01494, EC 3.5.1.23). Catalysed by alkaline ceramidase: acer2 (114145022), acer1 (114151532); acid ceramidase: asah1b (114144122); neutral ceramidase: asah2 (114152384).

Further reactions:
Dihydroceramide => Sphinganine. Dihydroceramide + H2O <=> Fatty acid + Sphinganine (R06518, EC 3.5.1.23). Catalysed by dihydroceramidase: acer3 (114153134); acid ceramidase: asah1b; neutral ceramidase: asah2.
Phytoceramide => Phytosphingosine. Phytoceramide + H2O <=> Fatty acid + Phytosphingosine (R06528, EC 3.5.1.23). Catalysed by acid ceramidase: asah1b; neutral ceramidase: asah2.
N-Acylsphingosine <=> Sphingomyelin. N-Acylsphingosine + Phosphatidylcholine <=> Sphingomyelin + 1,2-Diacyl-sn-glycerol (R08969, EC 2.7.8.27). Catalysed by sphingomyelin synthase / ceramide phosphoethanolamine synthase / phosphatidylethanolamine phospholipase C: sgms1a (114138291).
N-Acylsphingosine => Ceramide phosphoethanolamine. Phosphatidylethanolamine + N-Acylsphingosine <=> Ceramide phosphoethanolamine + 1,2-Diacyl-sn-glycerol (R13541, EC 2.7.8.48). Catalysed by sphingomyelin synthase / ceramide phosphoethanolamine synthase / phosphatidylethanolamine phospholipase C: sgms1a.
Sphingosine => N-Acylsphingosine. Acyl-CoA + Sphingosine <=> CoA + N-Acylsphingosine (R01496, EC 2.3.1.291, 2.3.1.297, 2.3.1.298, 2.3.1.299). Catalysed by sphingoid base N-stearoyltransferase: cers1; sphingoid base N-palmitoyltransferase: cers5, 114143560, cers6; very-long-chain ceramide synthase: cers2b, 114146085, 114151528, cers2a; very-long-chain ceramide synthase / ultra-long-chain ceramide synthase: cers3a, cers3b.

Name of this pathway: Sphingolipid metabolism - Xiphophorus couchianus (Monterrey platyfish)
KEGG pathway xco00600
Class: Metabolism > Lipid metabolism

Modules complete in this genome:
Lactosylceramide biosynthesis (M00066)
Sphingosine biosynthesis (M00099)
Sphingosine degradation (M00100)
Sulfoglycolipids biosynthesis, ceramide/1-alkyl-2-acylglycerol => sulfatide/seminolipid (M00067)
Ceramide biosynthesis (M00094)
